Organism: Leucosporidium creatinivorum. Proteins placed by automatic annotation (unreviewed entries).

Member: acyl-CoA oxidase (EC 1.3.3.6). Genes: BCR35DRAFT_280059 (A0A1Y2F116), BCR35DRAFT_303380 (A0A1Y2FJG5), BCR35DRAFT_289930 (A0A1Y2FPX1)
  a 2,3-saturated acyl-CoA + O2 = a (2E)-enoyl-CoA + H2O2 [RHEA:38959]

Pathway: peroxisomal fatty acid beta-oxidation (lipid metabolism) in Leucosporidium creatinivorum.
